Cellulose degradation in Colletotrichum trifolii

Class: Glycan metabolism. Proteins placed by automatic annotation (unreviewed entries).

Other members. Genes: bglI-1 (CTRI78_v010900, A0A4R8QM59), bglK (CTRI78_v010211, A0A4R8QNS6), bglI-0 (CTRI78_v009990, A0A4R8QPD6), bglM (CTRI78_v006582, A0A4R8RCD5), bglA-2 (CTRI78_v006303, A0A4R8RCS2), bglI-2 (CTRI78_v007189, A0A4R8RFT4), bglB-0 (CTRI78_v003156, A0A4R8RJZ2), bglB-1 (CTRI78_v005422, A0A4R8RLM5), bglF (CTRI78_v002057, A0A4R8RMU6), bglE (CTRI78_v000251, A0A4R8RS32), cbg-1 (CTRI78_v007778, A0A4V3HUW3)
